Pathway: Glycolysis / Gluconeogenesis - Sphingomonas melonis
KEGG pathway smy00010
Organism: Sphingomonas melonis (Prokaryotes > Bacteria > Alphaproteobacteria > Sphingomonas)
Projected from a reference pathway through KEGG orthologs, so not all of it need apply to this organism.
Class: Metabolism > Carbohydrate metabolism

Glycolysis is the process of converting glucose into pyruvate and generating small amounts of ATP (energy) and NADH (reducing power). It is a central pathway that produces important precursor metabolites: six-carbon compounds of glucose-6P and fructose-6P and three-carbon compounds of glycerone-P, glyceraldehyde-3P, glycerate-3P, phosphoenolpyruvate, and pyruvate. Acetyl-CoA, another important precursor metabolite, is produced by oxidative decarboxylation of pyruvate. When the enzyme genes of this pathway are examined in completely sequenced genomes, the reaction steps of three-carbon compounds from glycerone-P to pyruvate form a conserved core module, which is found in almost all organisms and which sometimes contains operon structures in bacterial genomes. Gluconeogenesis is a synthesis pathway of glucose from noncarbohydrate precursors. It is essentially a reversal of glycolysis with minor variations of alternative paths.

Gluconeogenesis, oxaloacetate => fructose-6P (module M00003, complete in this genome)
1. Oxaloacetate => Phosphoenolpyruvate. ATP + Oxaloacetate <=> ADP + Phosphoenolpyruvate + CO2 (R00341, EC 4.1.1.49). Catalysed by phosphoenolpyruvate carboxykinase (ATP): BJP26_08570.
2. Phosphoenolpyruvate <=> 2-Phospho-D-glycerate. 2-Phospho-D-glycerate <=> Phosphoenolpyruvate + H2O (R00658, EC 4.2.1.11). Catalysed by enolase 1/2/3: BJP26_16775.
3. 2-Phospho-D-glycerate <=> 3-Phospho-D-glycerate (R01518, EC 5.4.2.11). Catalysed by 2,3-bisphosphoglycerate-dependent phosphoglycerate mutase: gpmA (BJP26_02255).
4. 3-Phospho-D-glycerate <=> 3-Phospho-D-glyceroyl phosphate. ATP + 3-Phospho-D-glycerate <=> ADP + 3-Phospho-D-glyceroyl phosphate (R01512, EC 2.7.2.3). Catalysed by phosphoglycerate kinase: BJP26_10230.
5. 3-Phospho-D-glyceroyl phosphate <=> D-Glyceraldehyde 3-phosphate. D-Glyceraldehyde 3-phosphate + Orthophosphate + NAD+ <=> 3-Phospho-D-glyceroyl phosphate + NADH + H+ (R01061, EC 1.2.1.12). Catalysed by glyceraldehyde 3-phosphate dehydrogenase (phosphorylating): BJP26_10240.
6. D-Glyceraldehyde 3-phosphate <=> Glycerone phosphate (R01015, EC 5.3.1.1). Catalysed by triosephosphate isomerase (TIM): BJP26_09995.
7. Glycerone phosphate + D-Glyceraldehyde 3-phosphate <=> D-Fructose 1,6-bisphosphate. D-Fructose 1,6-bisphosphate <=> Glycerone phosphate + D-Glyceraldehyde 3-phosphate (R01068, EC 4.1.2.13). Catalysed by fructose-bisphosphate aldolase, class I: BJP26_10210.
8. D-Fructose 1,6-bisphosphate => D-Fructose 6-phosphate. D-Fructose 1,6-bisphosphate + H2O <=> D-Fructose 6-phosphate + Orthophosphate (R00762, EC 3.1.3.11). Catalysed by fructose-1,6-bisphosphatase II / sedoheptulose-1,7-bisphosphatase: BJP26_05565.

Pyruvate oxidation, pyruvate => acetyl-CoA (module M00307, complete in this genome)
1. Pyruvate + Thiamin diphosphate => 2-(alpha-Hydroxyethyl)thiamine diphosphate. Pyruvate + Thiamin diphosphate <=> 2-(alpha-Hydroxyethyl)thiamine diphosphate + CO2 (R00014, EC 1.2.4.1). Catalysed by pyruvate dehydrogenase E1 component subunit alpha: BJP26_08805; pyruvate dehydrogenase E1 component subunit beta: BJP26_08800.
2. 2-(alpha-Hydroxyethyl)thiamine diphosphate + Enzyme N6-(lipoyl)lysine <=> [Dihydrolipoyllysine-residue acetyltransferase] S-acetyldihydrolipoyllysine + Thiamin diphosphate (R03270, EC 1.2.4.1). Catalysed by pyruvate dehydrogenase E1 component subunit alpha: BJP26_08805; pyruvate dehydrogenase E1 component subunit beta: BJP26_08800.
3. [Dihydrolipoyllysine-residue acetyltransferase] S-acetyldihydrolipoyllysine <=> Acetyl-CoA + Enzyme N6-(dihydrolipoyl)lysine. Acetyl-CoA + Enzyme N6-(dihydrolipoyl)lysine <=> CoA + [Dihydrolipoyllysine-residue acetyltransferase] S-acetyldihydrolipoyllysine (R02569, EC 2.3.1.12). Catalysed by pyruvate dehydrogenase E2 component (dihydrolipoyllysine-residue acetyltransferase): BJP26_12395.
Alternative to steps 1-3: Pyruvate => Acetyl-CoA. Pyruvate + CoA + NAD+ <=> Acetyl-CoA + CO2 + NADH + H+ (R00209, EC 1.2.1.104). Catalysed by pyruvate dehydrogenase E1 component subunit alpha: BJP26_08805; pyruvate dehydrogenase E1 component subunit beta: BJP26_08800; dihydrolipoyl dehydrogenase: BJP26_12380, BJP26_07940; pyruvate dehydrogenase E2 component (dihydrolipoyllysine-residue acetyltransferase): BJP26_12395.
4. Enzyme N6-(dihydrolipoyl)lysine <=> Enzyme N6-(lipoyl)lysine. Enzyme N6-(dihydrolipoyl)lysine + NAD+ <=> Enzyme N6-(lipoyl)lysine + NADH + H+ (R07618, EC 1.8.1.4). Catalysed by dihydrolipoyl dehydrogenase: BJP26_12380, BJP26_07940.

Glycolysis (Embden-Meyerhof pathway), glucose => pyruvate (module M00001, partly present)
1. alpha-D-Glucose => alpha-D-Glucose 6-phosphate. ATP + alpha-D-Glucose <=> ADP + alpha-D-Glucose 6-phosphate (R01786, EC 2.7.1.2). Catalysed by glucokinase: BJP26_09400.
2. alpha-D-Glucose 6-phosphate <=> D-Fructose 6-phosphate (R13199, EC 5.3.1.9). Catalysed by glucose-6-phosphate isomerase: BJP26_06410.
3. D-Fructose 6-phosphate => D-Fructose 1,6-bisphosphate. Reaction R00756 or R05805. No gene is listed for this step.
4. D-Fructose 1,6-bisphosphate <=> Glycerone phosphate + D-Glyceraldehyde 3-phosphate. Reaction R01068 (BJP26_10210), as in step 7 of module M00003.
5. Glycerone phosphate <=> D-Glyceraldehyde 3-phosphate. Reaction R01015 (BJP26_09995), as in step 6 of module M00003.
6. D-Glyceraldehyde 3-phosphate <=> 3-Phospho-D-glyceroyl phosphate. Reaction R01061 (BJP26_10240), as in step 5 of module M00003.
7. 3-Phospho-D-glyceroyl phosphate <=> 3-Phospho-D-glycerate. Reaction R01512 (BJP26_10230), as in step 4 of module M00003.
8. 3-Phospho-D-glycerate <=> 2-Phospho-D-glycerate. Reaction R01518 (gpmA), as in step 3 of module M00003.
9. 2-Phospho-D-glycerate <=> Phosphoenolpyruvate. Reaction R00658 (BJP26_16775), as in step 2 of module M00003.
10. Phosphoenolpyruvate => Pyruvate. ATP + Pyruvate <=> ADP + Phosphoenolpyruvate (R00200, EC 2.7.1.40). Catalysed by pyruvate kinase: BJP26_02660.

Further reactions
beta-D-Glucose => beta-D-Glucose 6-phosphate. ATP + beta-D-Glucose <=> ADP + beta-D-Glucose 6-phosphate (R01600, EC 2.7.1.2). Catalysed by glucokinase: BJP26_09400.
alpha-D-Glucose 6-phosphate <=> beta-D-Glucose 6-phosphate (R02739, EC 5.3.1.9). Catalysed by glucose-6-phosphate isomerase: BJP26_06410.
alpha-D-Glucose 6-phosphate <=> beta-D-Fructose 6-phosphate (R02740, EC 5.3.1.9). Catalysed by glucose-6-phosphate isomerase: BJP26_06410.
Pyruvate <=> Phosphoenolpyruvate. ATP + Pyruvate + Orthophosphate <=> AMP + Phosphoenolpyruvate + Diphosphate (R00206, EC 2.7.9.1). Catalysed by pyruvate, orthophosphate dikinase: BJP26_17870.
Acetate => Acetyl-CoA. ATP + Acetate + CoA <=> AMP + Diphosphate + Acetyl-CoA (R00235, EC 6.2.1.1). Catalysed by acetyl-CoA synthetase: BJP26_09920.
Acetaldehyde <=> Acetate. Acetaldehyde + NAD+ + H2O <=> Acetate + NADH + H+ (R00710, EC 1.2.1.3). Catalysed by aldehyde dehydrogenase (NAD+): BJP26_16120.
Acetaldehyde <=> Acetate. Acetaldehyde + NADP+ + H2O <=> Acetate + NADPH + H+ (R00711, EC 1.2.1.-). Catalysed by aldehyde dehydrogenase: BJP26_06995, BJP26_19205, BJP26_09870.
Ethanol <=> Acetaldehyde. Ethanol + NADP+ <=> Acetaldehyde + NADPH + H+ (R00746, EC 1.1.1.2). Catalysed by alcohol dehydrogenase (NADP+): BJP26_16990.
Ethanol <=> Acetaldehyde. Ethanol + NAD+ <=> Acetaldehyde + NADH + H+ (R00754, EC 1.1.1.1). Catalysed by S-(hydroxymethyl)glutathione dehydrogenase / alcohol dehydrogenase: BJP26_10335, BJP26_10675, BJP26_15335, BJP26_15425; alcohol dehydrogenase, propanol-preferring: BJP26_06990, BJP26_19200.
D-Glucose 1-phosphate <=> alpha-D-Glucose 6-phosphate (R00959, EC 5.4.2.2). Catalysed by phosphoglucomutase: BJP26_07970.
Ethanol <=> Acetaldehyde. Ethanol + 2 Ferricytochrome c <=> 2 Ferrocytochrome c + Acetaldehyde + 2 H+ (R05198, EC 1.1.2.8). Catalysed by alcohol dehydrogenase (cytochrome c): BJP26_09895.

Modules complete in this genome
Glycolysis, core module involving three-carbon compounds (M00002)
Gluconeogenesis, oxaloacetate => fructose-6P (M00003)
Pyruvate oxidation, pyruvate => acetyl-CoA (M00307)
